# Carbapenem biosynthesis - Thermoactinomyces vulgaris
KEGG pathway tvu00332
Organism: Thermoactinomyces vulgaris (Prokaryotes > Bacteria > Bacilli > Thermoactinomyces)
Genes are placed on KEGG's reference pathway by orthology. The organism may not use every step.
Class: Metabolism > Biosynthesis of other secondary metabolites

Carbapenems are broad-spectrum beta-lactam antibiotics, which are often considered as the antibiotics of last resort. A naturally occurring carbapenem, thienamycin, was first discovered in Streptomyces cattleya. This diagram shows how a simple carbapenem, carbapenem-3-carboxylate, is synthesized from malonyl-CoA and pyrroline-5-carboxylate. For structurally complex carbapenems, such as thienamycin, olivanic acid, epi-thienamycin and carbapenems of the OA-6129 group, uncertainty remains about the mechanism and timing for the inversion of the C-5 carbapenam bridgehead, the desaturation of the C-2/C-3 bond and the attachment of the C-2 and C-6 side chains.

Reactions:
L-Glutamate => L-Glutamyl 5-phosphate. ATP + L-Glutamate <=> ADP + L-Glutamyl 5-phosphate (R00239, EC 2.7.2.11). Catalysed by glutamate 5-kinase: proB (AB849_010055).
L-Glutamyl 5-phosphate => L-Glutamate 5-semialdehyde. L-Glutamate 5-semialdehyde + Orthophosphate + NADP+ <=> L-Glutamyl 5-phosphate + NADPH + H+ (R03313, EC 1.2.1.41). Catalysed by glutamate-5-semialdehyde dehydrogenase: AB849_010060.
